# Peroxisome - Lacticaseibacillus styriensis
KEGG pathway lsb04146
Organism: Lacticaseibacillus styriensis (Prokaryotes > Bacteria > Bacilli > Lacticaseibacillus)
Projected from a reference pathway through KEGG orthologs, so not all of it need apply to this organism.
Only part of this genome's gene assignments is listed here.
Class: Cellular Processes > Transport and catabolism

Peroxisomes are essential organelles that play a key role in redox signalling and lipid homeostasis. They contribute to many crucial metabolic processes such as fatty acid oxidation, biosynthesis of ether lipids and free radical detoxification. The biogenesis of peroxisomes starts with the early peroxins PEX3, PEX16 and PEX19 and proceeds via several steps. The import of membrane proteins into peroxisomes needs PEX19 for recognition, targeting and insertion via docking at PEX3. Matrix proteins in the cytosol are recognized by peroxisomal targeting signals (PTS) and transported to the docking complex at the peroxisomal membrane. Peroxisomes' deficiencies lead to severe and often fatal inherited peroxisomal disorders (PD). PDs are usually classified in two groups. The first group is disorders of peroxisome biogenesis which include Zellweger syndrome, and the second group is single peroxisomal enzyme deficiencies.

Genes:
* mvk (LACSTY_001465): mevalonate kinase [K00869; EC 2.7.1.36]
